folate transformations I in Minicystis rosea
Subsystem of Minicystis-rosea (paromita98/RECONSTRUCTION-OF-GENOME-SCALE-METABOLIC-MODEL), a genome-scale metabolic model of Minicystis rosea. It holds 13 reactions and 6 genes.

reaction | equation | compartment | EC | gene rule | PMID
rxn00906_c0: 5,10-methylenetetrahydrofolate:NAD+ oxidoreductase | NAD + 5-10-Methylenetetrahydrofolate ⇌ NADH + 5-10-Methenyltetrahydrofolate | cytosol | 1.5.1.15 | - | -
rxn00907_c0: 5,10-methylenetetrahydrofolate:NADP+ oxidoreductase | NADP + 5-10-Methylenetetrahydrofolate ⇌ NADPH + 5-10-Methenyltetrahydrofolate | cytosol | 1.5.1.5 | NZ_CP016211_1_5527984_5528820 | -
rxn01211_c0: 5,10-Methenyltetrahydrofolate 5-hydrolase(decyclizing) | H2O + 5-10-Methenyltetrahydrofolate ⇌ H+ + 10-Formyltetrahydrofolate | cytosol | 3.5.4.9 | NZ_CP016211_1_5527996_5528826 | -
rxn00691_c0: 10-Formyltetrahydrofolate amidohydrolase | H2O + 10-Formyltetrahydrofolate → H+ + Formate + Tetrahydrofolate | cytosol | 3.5.1.10 | - | -
rxn00690_c0: Formate:tetrahydrofolate ligase (ADP-forming) | ATP + Formate + Tetrahydrofolate → ADP + Phosphate + 10-Formyltetrahydrofolate | cytosol | 6.3.4.3 | NZ_CP016211_1_6557590_6559266 | -
rxn00692_c0: 5,10-Methylenetetrahydrofolate:glycine hydroxymethyltransferase | H2O + Glycine + 5-10-Methylenetetrahydrofolate ⇌ L-Serine + Tetrahydrofolate | cytosol | 2.1.2.1 | NZ_CP016211_1_8272502_8273758 | -
rxn15964_c0: 5,10-methylenetetrahydromethanopterin:glycine hydroxymethyltransferase | L-Serine + H4MPT → H2O + Glycine + 5,10-Methylenetetrahydromethanopterin | cytosol | 2.1.2.1 | NZ_CP016211_1_8272502_8273758 | -
rxn00910_c0: 5-methyltetrahydrofolate:NADP+ oxidoreductase | H+ + NADPH + 5-10-Methylenetetrahydrofolate → NADP + 5-Methyltetrahydrofolate | cytosol | 1.5.1.20, 1.1.1.171 | NZ_CP016211_1_11687773_11685896 | -
rxn00693_c0: 5-Methyltetrahydrofolate:L-homocysteine S-methyltransferase | Homocysteine + 5-Methyltetrahydrofolate → L-Methionine + Tetrahydrofolate | cytosol | 2.1.1.13 | NZ_CP016211_1_8143512_8147219 | -
rxn01653_c0: 5-Formyltetrahydrofolate cyclo-ligase (ADP-forming) | ATP + 5-Formyltetrahydrofolate → ADP + Phosphate + 5-10-Methenyltetrahydrofolate | cytosol | 6.3.3.2 | - | -
rxn04954_c0: 5-methyltetrahydrofolate:NAD+ oxidoreductase | H+ + NADH + 5-10-Methylenetetrahydrofolate → NAD + 5-Methyltetrahydrofolate | cytosol | 1.5.1.20, 1.1.1.171 | NZ_CP016211_1_11687773_11685896 | -
rxn05942_c0: 5-methyltetrahydrofolate:ferredoxin oxidoreductase | 2 H+ + 5-10-Methylenetetrahydrofolate + 2 Reducedferredoxin → 5-Methyltetrahydrofolate + 2 Oxidizedferredoxin | cytosol | 1.5.7.1 | - | -
rxn16206_c0: 5-methyltetrahydropteroyltri-L-glutamate:L-selenohomocysteine Se-methyltransferase | 5-Methyltetrahydropteroyltri-L-glutamate + Selenohomocysteine ⇌ Tetrahydropteroyltri-L-glutamate + Selenomethionine | cytosol | 2.1.1.13 | NZ_CP016211_1_8143512_8147219 | -

Genes: NZ_CP016211_1_6557590_6559266, NZ_CP016211_1_8272502_8273758, NZ_CP016211_1_8143512_8147219, NZ_CP016211_1_5527984_5528820, NZ_CP016211_1_11687773_11685896, NZ_CP016211_1_5527996_5528826